Malonyl-CoA biosynthesis in Candidatus Termititenax aidoneus

Class: Lipid metabolism. Proteins placed by automatic annotation (unreviewed entries).

Sub-pathway: malonyl-CoA from acetyl-CoA
Step 1 of 1: biotin carboxylase (EC 6.3.4.14). Genes: accC (NO1_1235, A0A388TDL6)
  N(6)-biotinyl-L-lysyl-[protein] + hydrogencarbonate + ATP = N(6)-carboxybiotinyl-L-lysyl-[protein] + ADP + phosphate + H(+) [RHEA:13501]
Step 1 of 1: acetyl-CoA carboxytransferase (EC 2.1.3.15). Genes: accD (NO1_0406, A0A388T9A1), accA (NO1_0405, A0A388TB54)
  N(6)-carboxybiotinyl-L-lysyl-[protein] + acetyl-CoA = N(6)-biotinyl-L-lysyl-[protein] + malonyl-CoA [RHEA:54728]
